A KEGG organism pathway
Organism: Novosphingobium rhizosphaerae (Prokaryotes > Bacteria > Alphaproteobacteria > Novosphingobium)
Projected from a reference pathway through KEGG orthologs, so not all of it need apply to this organism.
Only part of this genome's gene assignments is listed here.

Genes
moaB (R9J51_12935): molybdopterin adenylyltransferase [K03638; EC 2.7.7.75]

The pathway described above: Sulfur relay system - Novosphingobium rhizosphaerae
KEGG pathway nrz04122
Class: Genetic Information Processing > Folding, sorting and degradation
